Acetoin degradation in Thalassospira lohafexi

Class: Ketone degradation. Proteins placed by automatic annotation (unreviewed entries).

Other members. Genes: COO92_19560 (A0A2N3L1Z4)
